# Autophagy - other - Pectinophora gossypiella (pink bollworm)
KEGG pathway pgw04136
Organism: Pectinophora gossypiella (pink bollworm) (Eukaryotes > Animals > Insects > Lepidoptera)
Derived from the reference map by orthology, which does not show that the pathway is active here.
Class: Cellular Processes > Transport and catabolism

Autophagy is a degradative pathway for the removal of cytoplasmic materials in eukaryotic cells, and is characterized by the formation of a double-membrane structure called the autophagosome, either in a housekeeping capacity or during stress and senescence. The process of autophagy could be divided into several stages: induction, vesicle nucleation, elongation and closure, and fusion and digestion. Most essential autophagic machineries are conserved throughout eukaryotes (see map04140 for animals and map04138 for fungi). This map is for other eukaryotes including plants and protists, where autophagy related genes (ATGs) play similar roles in the life cycle. However, autophagy has been relatively less studied in lower eukaryotes.

Interactions and regulation (reference wiring, genes placed by orthology)
* Key: -> activation, -| inhibition, => induced expression, =| repressed expression, --- binding, -+- dissociation, ..> indirect effect, -/- lost interaction, ... state change.
* raptor --- mTor/TOR1
* mTor/TOR1 --- Lst8
* the complex of raptor + mTor/TOR1 + Lst8 -| the complex of Atg1 + 126377366 [ATG13]/126380784 [ATG13] + Atg101 (phosphorylation)
* the complex of raptor + mTor/TOR1 + Lst8 -> Tap42
* Tap42 -> mts
* mts -| the complex of Atg1 + 126377366 [ATG13]/126380784 [ATG13] + Atg101 (dephosphorylation)
* Atg1 -> 126377366 [ATG13]/126380784 [ATG13]
* 126377366 [ATG13]/126380784 [ATG13] --- Atg101
* Pi3K59F -> 1-Phosphatidyl-D-myo-inositol (phosphorylation)
* Atg10 -> Atg12
* Atg5 --- Atg12
* Atg16 --- the complex of Atg12 + Atg5
* the complex of Atg16 + Atg12 + Atg5 -> Atg8 (indirect effect)
* the complex of Atg16 + Atg12 + Atg5 -> Atg3
* Atg3 -> Atg8
* Atg4a/Atg4b -> Atg8
* Atg4a/Atg4b -| the complex of Atg8 + Phosphatidylethanolamine
* Atg7 -> Atg12; Atg8

Genes
* raptor (126369086): regulatory-associated protein of mTOR [K07204]
* mTor (126373677): serine/threonine-protein kinase mTOR [K07203; EC 2.7.11.1]
* TOR1 (126373727): serine/threonine-protein kinase mTOR-like [K07203; EC 2.7.11.1]
* Lst8 (126371841): target of rapamycin complex subunit lst8 [K08266]
* Atg1 (126371863): serine/threonine-protein kinase ULK1 isoform X1 [K08269; EC 2.7.11.1]
* 126377366: autophagy-related protein 13 homolog [K08331]
* 126380784: autophagy-related protein 13 homolog [K08331]
* Atg101 (126371842): autophagy-related protein 101 [K19730]
* Tap42 (126373873): immunoglobulin-binding protein 1b [K17606]
* mts (126373862): serine/threonine-protein phosphatase 2A catalytic subunit beta isoform [K04382; EC 3.1.3.16]
* Atg9 (126380773): autophagy-related protein 9A [K17907]
* 126375148: autophagy-related protein 2 homolog [K17906]
* 126369244: WD repeat domain phosphoinositide-interacting protein 2 isoform X1 [K17908]
* Atg6 (126378124): beclin-1-like protein [K08334]
* Pi3K59F (126370848): phosphatidylinositol 3-kinase catalytic subunit type 3 [K00914; EC 2.7.1.137]
* Vps15 (126376463): phosphoinositide 3-kinase regulatory subunit 4 [K08333; EC 2.7.11.1]
* Atg12 (126369283): autophagy protein 12-like [K08336]
* Atg5 (126381929): autophagy protein 5 [K08339]
* Atg16 (126370058): autophagy-related protein 16-1 isoform X1 [K17890]
* Atg7 (126370954): ubiquitin-like modifier-activating enzyme ATG7 [K08337]
* Atg10 (126368234): ubiquitin-like-conjugating enzyme ATG10 [K17888]
* Atg3 (126368516): ubiquitin-like-conjugating enzyme ATG3 [K08343]
* Atg8 (126372712): gamma-aminobutyric acid receptor-associated protein [K08341]
* Atg4a (126368844): cysteine protease ATG4B [K08342; EC 3.4.22.-]
* Atg4b (126375026): cysteine protease ATG4D [K08342; EC 3.4.22.-]
